XMP biosynthesis via de novo pathway in Vulcaniibacterium tengchongense

Class: Purine metabolism. Proteins placed by automatic annotation (unreviewed entries).

Sub-pathway: XMP from IMP
Step 1 of 1: IMP dehydrogenase (EC 1.1.1.205). Genes: guaB (EDC50_0891, A0A3N4W8Y3)
  IMP + NAD(+) + H2O = XMP + NADH + H(+) [RHEA:11708]
